Flower development

Organism: Ficus carica
Source: Plant Reactome R-FCR-9609102; GO: flower development (GO:0009908)

Inferred computationally, by protein orthology, from the curated rice pathway; names of forms and residue numbers follow that pathway's proteins.

Part of: Reproductive structure development

Steps (the source gives no order):

(1) Translocation of FDML1:FDML2 heterodimer
Inputs: FDML1:FDML2 heterodimer
Outputs: FDML1:FDML2 heterodimer
Takes place in: cytosol
Where:
  FDML1:FDML2 heterodimer = complex of Homologues of FDML1, Ghost homologue of FDML2
  Homologues of FDML1 = any of FCD_00002277, FCD_00027304

(2) Translocation of Hd3a:14-3-3 protein heterotetramer
Inputs: Hd3a:GF14C heterotetramer
Outputs: Hd3a:GF14C heterotetramer
Takes place in: cytosol
Where:
  Hd3a:GF14C heterotetramer = complex of 2 FCD_00024461, 2 Ghost homologue of Hd3a

Members (3): FCD_00002277, FCD_00024461, FCD_00027304